Propanoate degradation in Psychromicrobium lacuslunae

Class: Organic acid metabolism. Proteins placed by automatic annotation (unreviewed entries).

Member: aconitate hydratase (EC 4.2.1.3). Genes: acnA (UM93_03325, A0A0D4BWF4)
  citrate = D-threo-isocitrate [RHEA:10336]
Member: methylisocitrate lyase (EC 4.1.3.30). Genes: UM93_02345 (A0A0D4BX21)
  (2S,3R)-3-hydroxybutane-1,2,3-tricarboxylate = pyruvate + succinate [RHEA:16809]
Member: 3-isopropylmalate dehydratase (EC 4.2.1.33). Genes: leuC (UM93_06420, A0A0D4BY60)
  (2R,3S)-3-isopropylmalate = (2S)-2-isopropylmalate [RHEA:32287]
